Thiamine diphosphate biosynthesis in Pomatorhinus ruficollis

Class: Cofactor biosynthesis. Proteins placed by automatic annotation (unreviewed entries).

Sub-pathway: thiamine diphosphate from thiamine
Step 1 of 1. Genes: Tpk1 (PORRUF_R01722, A0A7L4IIJ6)
  thiamine + UTP = thiamine diphosphate + UMP + H(+) [RHEA:79423]
